Galactose metabolism in unclassified Prevotella (metagenomic species pangenome msp_1732)
Subsystem of Gut microbiome atlas model msp_1732, a genome-scale metabolic model of unclassified Prevotella (metagenomic species pangenome msp_1732). It holds 16 reactions.
The model file names no subsystems; reactions are grouped by the subsystem or pathway that their identifiers have in BiGG, VMH, KEGG or MetaCyc, so a group may be only a fragment of its pathway.

- UDP-glucose <-> UDP-galactose in the cytosol. UDPglucose 4-epimerase (EC 5.1.3.2), no gene assigned.
- H2O + Galactosylglycerol -> Glycerol + Galactose in the cytosol. Galactosylglycerol galactohydrolase (EC 3.2.1.22), no gene assigned.
- ATP + Galactose -> ADP + D-Galactose 1-phosphate in the cytosol. ATP:D-galactose 1-phosphotransferase (EC 2.7.1.6), no gene assigned.
- H2O + Galactinol -> Galactose + L-Inositol in the cytosol. 1-alpha-D-Galactosyl-myo-inositol galactohydrolase (EC 3.2.1.22), no gene assigned.
- H2O + Epimelibiose -> Galactose + D-Mannose in the cytosol. Epimelibiose galactohydrolase (EC 3.2.1.22), no gene assigned.
- H2O + Melibiitol -> Galactose + Sorbitol in the cytosol. Melibiitol galactohydrolase (EC 3.2.1.22), no gene assigned.
- ATP + D-Tagatose 6-phosphate -> ADP + D-Tagatose 1,6-biphosphate in the cytosol. ATP:D-tagatose-6-phosphate 1-phosphotransferase (EC 2.7.1.11, 2.7.1.144, 2.7.1.145, 2.7.1.56), no gene assigned.
- ITP + D-Tagatose 6-phosphate <-> IDP + D-Tagatose 1,6-biphosphate in the cytosol. ITP:D-Tagatose 6-phosphate 1-phosphotransferase (EC 2.7.1.11), no gene assigned.
- CTP + D-Tagatose 6-phosphate -> CDP + D-Tagatose 1,6-biphosphate in the cytosol. CTP:D-Tagatose 6-phosphate 1-phosphotransferase (EC 2.7.1.11), no gene assigned.
- UTP + D-Tagatose 6-phosphate -> UDP + D-Tagatose 1,6-biphosphate in the cytosol. UTP:D-Tagatose 6-phosphate 1-phosphotransferase (EC 2.7.1.11), no gene assigned.
- H2O + Stachyose -> Galactose + Melitose in the cytosol. a-galactosidase (stachyose) (EC 3.2.1.22), no gene assigned.
- H2O + Melitose -> Sucrose + Galactose in the cytosol. Raffinose galactohydrolase (EC 3.2.1.22), no gene assigned.
- H2O + Sucrose -> D-Glucose + D-Fructose in the cytosol. alpha-D-Glucoside glucohydrolase (EC 3.2.1.20, 3.2.1.26, 3.2.1.48), no gene assigned.
- H2O + Manninotriose -> Galactose + Melibiose in the cytosol. rxn03838 (EC 3.2.1.22), no gene assigned.
- H2O + Melibiose -> D-Glucose + Galactose in the cytosol. alpha-D-Glucoside glucohydrolase (EC 3.2.1.20, 3.2.1.22), no gene assigned.
- H+ + Dulcose + Protein N-pros-phosphohistidine -> Galactitol 1-phosphate + Protein histidine in the cytosol. Protein-N(pai)-phosphohistidine:sugar N(pai)-phosphotransferase (EC 2.7.1.69), no gene assigned.